Riboflavin metabolism - Citrobacter farmeri
KEGG pathway cfar00740
Organism: Citrobacter farmeri (Prokaryotes > Bacteria > Enterobacteria > Citrobacter)
Genes are placed on KEGG's reference pathway by orthology. The organism may not use every step.
Class: Metabolism > Metabolism of cofactors and vitamins

Riboflavin biosynthesis, plants and bacteria, GTP => riboflavin/FMN/FAD (module M00125, complete in this genome):
(1) GTP => 2,5-Diamino-6-(5-phospho-D-ribosylamino)pyrimidin-4(3H)-one. GTP + 4 H2O <=> Formate + 2,5-Diamino-6-(5-phospho-D-ribosylamino)pyrimidin-4(3H)-one + 2 Orthophosphate (R00425, EC 3.5.4.25). Catalysed by GTP cyclohydrolase II: ribA (CI104_14085).
(2) 2,5-Diamino-6-(5-phospho-D-ribosylamino)pyrimidin-4(3H)-one => 5-Amino-6-(5'-phosphoribosylamino)uracil. 2,5-Diamino-6-(5-phospho-D-ribosylamino)pyrimidin-4(3H)-one + H2O <=> 5-Amino-6-(5'-phosphoribosylamino)uracil + Ammonia (R03459, EC 3.5.4.26). Catalysed by diaminohydroxyphosphoribosylaminopyrimidine deaminase / 5-amino-6-(5-phosphoribosylamino)uracil reductase: ribD (CI104_06270).
(3) 5-Amino-6-(5'-phosphoribosylamino)uracil => 5-Amino-6-(5'-phospho-D-ribitylamino)uracil. 5-Amino-6-(5'-phospho-D-ribitylamino)uracil + NADP+ <=> 5-Amino-6-(5'-phosphoribosylamino)uracil + NADPH + H+ (R03458, EC 1.1.1.193). Catalysed by diaminohydroxyphosphoribosylaminopyrimidine deaminase / 5-amino-6-(5-phosphoribosylamino)uracil reductase: ribD.
(4) 5-Amino-6-(5'-phospho-D-ribitylamino)uracil => 5-Amino-6-(1-D-ribitylamino)uracil. 5-Amino-6-(5'-phospho-D-ribitylamino)uracil + H2O <=> 5-Amino-6-(1-D-ribitylamino)uracil + Orthophosphate (R07280, EC 3.1.3.104). Catalysed by FMN hydrolase / 5-amino-6-(5-phospho-D-ribitylamino)uracil phosphatase: CI104_08640; FMN hydrolase / 5-amino-6-(5-phospho-D-ribitylamino)uracil phosphatase: CI104_24790.
(5) New starting compound: D-Ribulose 5-phosphate => L-3,4-Dihydroxybutan-2-one 4-phosphate. D-Ribulose 5-phosphate <=> L-3,4-Dihydroxybutan-2-one 4-phosphate + Formate (R07281, EC 4.1.99.12). Catalysed by 3,4-dihydroxy 2-butanone 4-phosphate synthase: ribB (CI104_03795).
(6) 5-Amino-6-(1-D-ribitylamino)uracil + L-3,4-Dihydroxybutan-2-one 4-phosphate => 6,7-Dimethyl-8-(D-ribityl)lumazine. 5-Amino-6-(1-D-ribitylamino)uracil + L-3,4-Dihydroxybutan-2-one 4-phosphate <=> 6,7-Dimethyl-8-(D-ribityl)lumazine + 2 H2O + Orthophosphate (R04457, EC 2.5.1.78). Catalysed by 6,7-dimethyl-8-ribityllumazine synthase: CI104_06275.
(7) 6,7-Dimethyl-8-(D-ribityl)lumazine => Riboflavin. 2 6,7-Dimethyl-8-(D-ribityl)lumazine <=> Riboflavin + 5-Amino-6-(1-D-ribitylamino)uracil (R00066, EC 2.5.1.9). Catalysed by riboflavin synthase: CI104_12335.
(8) Riboflavin => FMN. ATP + Riboflavin <=> ADP + FMN (R00549, EC 2.7.1.26). Catalysed by riboflavin kinase / FMN adenylyltransferase: ribF (CI104_04540).
(9) FMN => FAD. ATP + FMN <=> Diphosphate + FAD (R00161, EC 2.7.7.2). Catalysed by riboflavin kinase / FMN adenylyltransferase: ribF.

Further reactions:
- FMN => Riboflavin. FMN + H2O <=> Riboflavin + Orthophosphate (R00548, EC 3.1.3.102, 3.1.3.2). Catalysed by acid phosphatase (class B): aphA (CI104_23325); FMN hydrolase / 5-amino-6-(5-phospho-D-ribitylamino)uracil phosphatase: CI104_08640; FMN hydrolase / 5-amino-6-(5-phospho-D-ribitylamino)uracil phosphatase: CI104_24790.
- Riboflavin => Reduced riboflavin. Reduced riboflavin + NADP+ <=> Riboflavin + NADPH + H+ (R05707, EC 1.5.1.41). Catalysed by NAD(P)H-flavin reductase: CI104_24660.
- FMN => Reduced FMN. Reduced FMN + NAD+ <=> FMN + NADH + H+ (R05705, EC 1.5.1.41). Catalysed by NAD(P)H-flavin reductase: CI104_24660.
- Dimethylallyl phosphate + Reduced FMN => Prenylated FMNH2. Dimethylallyl phosphate + Reduced FMN <=> Prenylated FMNH2 + Orthophosphate (R11225, EC 2.5.1.129). Catalysed by flavin prenyltransferase: CI104_17700, CI104_19910.
- FMN => Reduced FMN. Reduced FMN + NADP+ <=> FMN + NADPH + H+ (R05706, EC 1.5.1.38). Catalysed by FMN reductase: CI104_09185.
- Riboflavin => Reduced riboflavin. Reduced riboflavin + NAD+ <=> Riboflavin + NADH + H+ (R09750, EC 1.5.1.41). Catalysed by NAD(P)H-flavin reductase: CI104_24660.
- Dimethylallyl diphosphate => Dimethylallyl phosphate. Dimethylallyl diphosphate + H2O <=> Dimethylallyl phosphate + Orthophosphate (R12896, EC 3.6.1.-). Catalysed by ADP-ribose diphosphatase: CI104_03835; phosphatase NudJ: CI104_11000.
- Prenol => Dimethylallyl phosphate. Prenol + ATP <=> Dimethylallyl phosphate + ADP (R12897, EC 2.7.1.-). Catalysed by hydroxyethylthiazole kinase: CI104_16680.

Compounds on the reference map, across all species:
FAD; GTP; FMN; D-Ribulose 5-phosphate; Dimethylallyl diphosphate; Riboflavin; Ribitol; Reduced riboflavin; 5-Amino-6-(5'-phosphoribosylamino)uracil; 2,5-Diamino-6-(5-phospho-D-ribosylamino)pyrimidin-4(3H)-one; FADH2; Prenol; Lumichrome; Reduced FMN; Dimethylbenzimidazole; 6,7-Dimethyl-8-(D-ribityl)lumazine; 5-Amino-6-(5'-phospho-D-ribitylamino)uracil; 5-Amino-6-(1-D-ribitylamino)uracil; 7-Hydroxy-6-methyl-8-ribityllumazine; L-3,4-Dihydroxybutan-2-one 4-phosphate; 2-Amino-5-formylamino-6-(5-phospho-D-ribosylamino)pyrimidin-4(3H)-one; 2,5-Diamino-6-(5-phospho-D-ribitylamino)pyrimidin-4(3H)-one; Dimethylallyl phosphate; Prenylated FMNH2

Modules complete in this genome:
- Riboflavin biosynthesis, plants and bacteria, GTP => riboflavin/FMN/FAD (M00125)

Related pathways:
- Pentose phosphate pathway; Pentose and glucuronate interconversions; Purine metabolism; Porphyrin metabolism; Terpenoid backbone biosynthesis
